Organism: Idiomarina zobellii. Proteins placed by automatic annotation (unreviewed entries).

Sub-pathway: thiamine phosphate from 4-amino-2-methyl-5-diphosphomethylpyrimidine and 4-methyl-5-(2-phosphoethyl)-thiazole
Step 1 of 1: thiamine phosphate synthase (EC 2.5.1.3). Genes: thiE (AFK76_06540, A0A837NFD5)
  4-methyl-5-(2-phosphooxyethyl)-thiazole + 4-amino-2-methyl-5-(diphosphooxymethyl)pyrimidine + H(+) = thiamine phosphate + diphosphate [RHEA:22328]
  2-[(2R,5Z)-2-carboxy-4-methylthiazol-5(2H)-ylidene]ethyl phosphate + 4-amino-2-methyl-5-(diphosphooxymethyl)pyrimidine + 2 H(+) = thiamine phosphate + CO2 + diphosphate [RHEA:47844]
  2-(2-carboxy-4-methylthiazol-5-yl)ethyl phosphate + 4-amino-2-methyl-5-(diphosphooxymethyl)pyrimidine + 2 H(+) = thiamine phosphate + CO2 + diphosphate [RHEA:47848]

Sub-pathway: thiamine diphosphate from thiamine phosphate
Step 1 of 1: thiamine-phosphate kinase (EC 2.7.4.16). Genes: thiL (AFK76_07620, A0A837NIJ9)
  thiamine phosphate + ATP = thiamine diphosphate + ADP [RHEA:15913]

Not placed at a step:
Member: tRNA uracil 4-sulfurtransferase (EC 2.8.1.4). Genes: thiI (AFK76_07655, A0A837NEW6)
  [ThiI sulfur-carrier protein]-S-sulfanyl-L-cysteine + a uridine in tRNA + 2 reduced [2Fe-2S]-[ferredoxin] + ATP + H(+) = [ThiI sulfur-carrier protein]-L-cysteine + a 4-thiouridine in tRNA + 2 oxidized [2Fe-2S]-[ferredoxin] + AMP + diphosphate [RHEA:24176]
  [ThiS sulfur-carrier protein]-C-terminal Gly-Gly-AMP + S-sulfanyl-L-cysteinyl-[cysteine desulfurase] + AH2 = [ThiS sulfur-carrier protein]-C-terminal-Gly-aminoethanethioate + L-cysteinyl-[cysteine desulfurase] + A + AMP + 2 H(+) [RHEA:43340]
Member: phosphomethylpyrimidine synthase (EC 4.1.99.17). Genes: thiC (AFK76_06545, A0A837NIP3)
  5-amino-1-(5-phospho-beta-D-ribosyl)imidazole + S-adenosyl-L-methionine = 4-amino-2-methyl-5-(phosphooxymethyl)pyrimidine + CO + 5'-deoxyadenosine + formate + L-methionine + 3 H(+) [RHEA:24840]
Member: thiazole synthase (EC 2.8.1.10). Genes: thiG (AFK76_06525, A0A837NHM2)
  [ThiS sulfur-carrier protein]-C-terminal-Gly-aminoethanethioate + 2-iminoacetate + 1-deoxy-D-xylulose 5-phosphate = [ThiS sulfur-carrier protein]-C-terminal Gly-Gly + 2-[(2R,5Z)-2-carboxy-4-methylthiazol-5(2H)-ylidene]ethyl phosphate + 2 H2O + H(+) [RHEA:26297]

Pathway: thiamine diphosphate biosynthesis (cofactor biosynthesis) in Idiomarina zobellii.
